LOC_Os02g42585 targets (part 6 of 10)
Oryza sativa Japonica Group, PlantRegMap

Genes with the motif in their promoter, continued:
LOC_Os06g05920, LOC_Os06g05950, LOC_Os06g05960, LOC_Os06g05980, LOC_Os06g06060, LOC_Os06g06080, LOC_Os06g06100, LOC_Os06g06115, LOC_Os06g06130, LOC_Os06g06170, LOC_Os06g06180, LOC_Os06g06190, LOC_Os06g06230, LOC_Os06g06240, LOC_Os06g06260, LOC_Os06g06270, LOC_Os06g06340, LOC_Os06g06370, LOC_Os06g06410, LOC_Os06g06420, LOC_Os06g06450, LOC_Os06g06460, LOC_Os06g06510, LOC_Os06g06520, LOC_Os06g06540,
LOC_Os06g06550, LOC_Os06g06580, LOC_Os06g06590, LOC_Os06g06610, LOC_Os06g06620, LOC_Os06g06650, LOC_Os06g06670, LOC_Os06g06680, LOC_Os06g06690, LOC_Os06g06700, LOC_Os06g06720, LOC_Os06g06730, LOC_Os06g06740, LOC_Os06g06780, LOC_Os06g06910, LOC_Os06g06950, LOC_Os06g06970, LOC_Os06g06980, LOC_Os06g07060, LOC_Os06g07090, LOC_Os06g07110, LOC_Os06g07120, LOC_Os06g07130, LOC_Os06g07140, LOC_Os06g07150,
LOC_Os06g07160, LOC_Os06g07180, LOC_Os06g07190, LOC_Os06g07210, LOC_Os06g07220, LOC_Os06g07230, LOC_Os06g07270, LOC_Os06g07280, LOC_Os06g07300, LOC_Os06g07350, LOC_Os06g07430, LOC_Os06g07440, LOC_Os06g07450, LOC_Os06g07460, LOC_Os06g07470, LOC_Os06g07474, LOC_Os06g07480, LOC_Os06g07490, LOC_Os06g07530, LOC_Os06g07580, LOC_Os06g07590, LOC_Os06g07620, LOC_Os06g07640, LOC_Os06g07650, LOC_Os06g07660,
LOC_Os06g07700, LOC_Os06g07750, LOC_Os06g07770, LOC_Os06g07780, LOC_Os06g07800, LOC_Os06g07810, LOC_Os06g07820, LOC_Os06g07860, LOC_Os06g07869, LOC_Os06g07878, LOC_Os06g07887, LOC_Os06g07896, LOC_Os06g07960, LOC_Os06g07969, LOC_Os06g07978, LOC_Os06g08070, LOC_Os06g08080, LOC_Os06g08090, LOC_Os06g08154, LOC_Os06g08180, LOC_Os06g08200, LOC_Os06g08250, LOC_Os06g08290, LOC_Os06g08300, LOC_Os06g08310,
LOC_Os06g08320, LOC_Os06g08350, LOC_Os06g08380, LOC_Os06g08390, LOC_Os06g08410, LOC_Os06g08460, LOC_Os06g08480, LOC_Os06g08500, LOC_Os06g08510, LOC_Os06g08520, LOC_Os06g08564, LOC_Os06g08620, LOC_Os06g08640, LOC_Os06g08660, LOC_Os06g08710, LOC_Os06g08730, LOC_Os06g08740, LOC_Os06g08760, LOC_Os06g08790, LOC_Os06g08800, LOC_Os06g08810, LOC_Os06g08820, LOC_Os06g08830, LOC_Os06g08840, LOC_Os06g08900,
LOC_Os06g08920, LOC_Os06g08960, LOC_Os06g08990, LOC_Os06g09000, LOC_Os06g09020, LOC_Os06g09030, LOC_Os06g09040, LOC_Os06g09050, LOC_Os06g09060, LOC_Os06g09080, LOC_Os06g09110, LOC_Os06g09160, LOC_Os06g09210, LOC_Os06g09220, LOC_Os06g09240, LOC_Os06g09290, LOC_Os06g09310, LOC_Os06g09380, LOC_Os06g09400, LOC_Os06g09520, LOC_Os06g09550, LOC_Os06g09570, LOC_Os06g09600, LOC_Os06g09620, LOC_Os06g09630,
LOC_Os06g09640, LOC_Os06g09650, LOC_Os06g09660, LOC_Os06g09800, LOC_Os06g09810, LOC_Os06g09830, LOC_Os06g09840, LOC_Os06g09860, LOC_Os06g09910, LOC_Os06g09920, LOC_Os06g09930, LOC_Os06g09940, LOC_Os06g09950, LOC_Os06g09960, LOC_Os06g10060, LOC_Os06g10160, LOC_Os06g10170, LOC_Os06g10220, LOC_Os06g10240, LOC_Os06g10280, LOC_Os06g10300, LOC_Os06g10320, LOC_Os06g10330, LOC_Os06g10370, LOC_Os06g10410,
LOC_Os06g10420, LOC_Os06g10430, LOC_Os06g10440, LOC_Os06g10450, LOC_Os06g10460, LOC_Os06g10560, LOC_Os06g10600, LOC_Os06g10690, LOC_Os06g10730, LOC_Os06g10770, LOC_Os06g10800, LOC_Os06g10810, LOC_Os06g10910, LOC_Os06g10920, LOC_Os06g10930, LOC_Os06g10940, LOC_Os06g10950, LOC_Os06g10980, LOC_Os06g11010, LOC_Os06g11050, LOC_Os06g11080, LOC_Os06g11110, LOC_Os06g11120, LOC_Os06g11135, LOC_Os06g11180,
LOC_Os06g11220, LOC_Os06g11260, LOC_Os06g11370, LOC_Os06g11420, LOC_Os06g11430, LOC_Os06g11450, LOC_Os06g11500, LOC_Os06g11520, LOC_Os06g11530, LOC_Os06g11590, LOC_Os06g11640, LOC_Os06g11670, LOC_Os06g11720, LOC_Os06g11740, LOC_Os06g11790, LOC_Os06g11800, LOC_Os06g11820, LOC_Os06g11900, LOC_Os06g11930, LOC_Os06g12000, LOC_Os06g12030, LOC_Os06g12060, LOC_Os06g12070, LOC_Os06g12080, LOC_Os06g12100,
LOC_Os06g12110, LOC_Os06g12150, LOC_Os06g12160, LOC_Os06g12190, LOC_Os06g12200, LOC_Os06g12210, LOC_Os06g12220, LOC_Os06g12290, LOC_Os06g12340, LOC_Os06g12360, LOC_Os06g12370, LOC_Os06g12380, LOC_Os06g12400, LOC_Os06g12455, LOC_Os06g12460, LOC_Os06g12480, LOC_Os06g12490, LOC_Os06g12520, LOC_Os06g12530, LOC_Os06g12590, LOC_Os06g12640, LOC_Os06g12660, LOC_Os06g12680, LOC_Os06g12840, LOC_Os06g12850,
LOC_Os06g12876, LOC_Os06g12890, LOC_Os06g12940, LOC_Os06g12950, LOC_Os06g12990, LOC_Os06g13000, LOC_Os06g13010, LOC_Os06g13020, LOC_Os06g13040, LOC_Os06g13050, LOC_Os06g13060, LOC_Os06g13080, LOC_Os06g13090, LOC_Os06g13170, LOC_Os06g13220, LOC_Os06g13270, LOC_Os06g13330, LOC_Os06g13380, LOC_Os06g13410, LOC_Os06g13470, LOC_Os06g13580, LOC_Os06g13600, LOC_Os06g13630, LOC_Os06g13640, LOC_Os06g13650,
LOC_Os06g13660, LOC_Os06g13670, LOC_Os06g13680, LOC_Os06g13700, LOC_Os06g13710, LOC_Os06g13780, LOC_Os06g13800, LOC_Os06g13820, LOC_Os06g13839, LOC_Os06g13890, LOC_Os06g13950, LOC_Os06g13999, LOC_Os06g14010, LOC_Os06g14030, LOC_Os06g14040, LOC_Os06g14060, LOC_Os06g14070, LOC_Os06g14080, LOC_Os06g14090, LOC_Os06g14110, LOC_Os06g14140, LOC_Os06g14160, LOC_Os06g14170, LOC_Os06g14180, LOC_Os06g14190,
LOC_Os06g14230, LOC_Os06g14260, LOC_Os06g14270, LOC_Os06g14280, LOC_Os06g14340, LOC_Os06g14430, LOC_Os06g14440, LOC_Os06g14500, LOC_Os06g14520, LOC_Os06g14530, LOC_Os06g14580, LOC_Os06g14620, LOC_Os06g14630, LOC_Os06g14650, LOC_Os06g14690, LOC_Os06g14700, LOC_Os06g14710, LOC_Os06g14750, LOC_Os06g14770, LOC_Os06g14810, LOC_Os06g14830, LOC_Os06g14860, LOC_Os06g14940, LOC_Os06g14950, LOC_Os06g14960,
LOC_Os06g14980, LOC_Os06g15180, LOC_Os06g15200, LOC_Os06g15210, LOC_Os06g15220, LOC_Os06g15240, LOC_Os06g15360, LOC_Os06g15370, LOC_Os06g15380, LOC_Os06g15410, LOC_Os06g15480, LOC_Os06g15500, LOC_Os06g15550, LOC_Os06g15600, LOC_Os06g15610, LOC_Os06g15640, LOC_Os06g15700, LOC_Os06g15750, LOC_Os06g15760, LOC_Os06g15900, LOC_Os06g15920, LOC_Os06g15980, LOC_Os06g15995, LOC_Os06g16020, LOC_Os06g16030,
LOC_Os06g16040, LOC_Os06g16110, LOC_Os06g16130, LOC_Os06g16140, LOC_Os06g16150, LOC_Os06g16170, LOC_Os06g16210, LOC_Os06g16220, LOC_Os06g16280, LOC_Os06g16290, LOC_Os06g16390, LOC_Os06g16530, LOC_Os06g16550, LOC_Os06g16560, LOC_Os06g16620, LOC_Os06g16710, LOC_Os06g16730, LOC_Os06g16840, LOC_Os06g16919, LOC_Os06g16960, LOC_Os06g16980, LOC_Os06g17050, LOC_Os06g17070, LOC_Os06g17090, LOC_Os06g17130,
LOC_Os06g17140, LOC_Os06g17210, LOC_Os06g17260, LOC_Os06g17280, LOC_Os06g17300, LOC_Os06g17390, LOC_Os06g17460, LOC_Os06g17480, LOC_Os06g17490, LOC_Os06g17500, LOC_Os06g17510, LOC_Os06g17570, LOC_Os06g17580, LOC_Os06g17590, LOC_Os06g17610, LOC_Os06g17690, LOC_Os06g17700, LOC_Os06g17730, LOC_Os06g17760, LOC_Os06g17820, LOC_Os06g17830, LOC_Os06g17840, LOC_Os06g17880, LOC_Os06g17920, LOC_Os06g17930,
LOC_Os06g17990, LOC_Os06g18160, LOC_Os06g18690, LOC_Os06g18720, LOC_Os06g18800, LOC_Os06g18860, LOC_Os06g18870, LOC_Os06g18920, LOC_Os06g18980, LOC_Os06g19030, LOC_Os06g19095, LOC_Os06g19110, LOC_Os06g19220, LOC_Os06g19380, LOC_Os06g19390, LOC_Os06g19420, LOC_Os06g19460, LOC_Os06g19480, LOC_Os06g19540, LOC_Os06g19580, LOC_Os06g19590, LOC_Os06g19610, LOC_Os06g19650, LOC_Os06g19690, LOC_Os06g19700,
LOC_Os06g19730, LOC_Os06g19790, LOC_Os06g19800, LOC_Os06g19810, LOC_Os06g19870, LOC_Os06g19880, LOC_Os06g19900, LOC_Os06g19970, LOC_Os06g19980, LOC_Os06g20010, LOC_Os06g20030, LOC_Os06g20050, LOC_Os06g20060, LOC_Os06g20090, LOC_Os06g20110, LOC_Os06g20130, LOC_Os06g20160, LOC_Os06g20180, LOC_Os06g20190, LOC_Os06g20230, LOC_Os06g20354, LOC_Os06g20380, LOC_Os06g20410, LOC_Os06g20430, LOC_Os06g20440,
LOC_Os06g20460, LOC_Os06g20470, LOC_Os06g20500, LOC_Os06g20520, LOC_Os06g20530, LOC_Os06g20620, LOC_Os06g20730, LOC_Os06g20740, LOC_Os06g20760, LOC_Os06g20830, LOC_Os06g20840, LOC_Os06g20930, LOC_Os06g21080, LOC_Os06g21130, LOC_Os06g21150, LOC_Os06g21190, LOC_Os06g21290, LOC_Os06g21320, LOC_Os06g21330, LOC_Os06g21360, LOC_Os06g21380, LOC_Os06g21410, LOC_Os06g21420, LOC_Os06g21430, LOC_Os06g21470,
LOC_Os06g21480, LOC_Os06g21530, LOC_Os06g21550, LOC_Os06g21560, LOC_Os06g21600, LOC_Os06g21650, LOC_Os06g21660, LOC_Os06g21830, LOC_Os06g21880, LOC_Os06g22000, LOC_Os06g22100, LOC_Os06g22140, LOC_Os06g22150, LOC_Os06g22170, LOC_Os06g22200, LOC_Os06g22210, LOC_Os06g22260, LOC_Os06g22280, LOC_Os06g22370, LOC_Os06g22390, LOC_Os06g22400, LOC_Os06g22410, LOC_Os06g22540, LOC_Os06g22640, LOC_Os06g22660,
LOC_Os06g22690, LOC_Os06g22800, LOC_Os06g22820, LOC_Os06g22829, LOC_Os06g22840, LOC_Os06g22860, LOC_Os06g22960, LOC_Os06g23030, LOC_Os06g23100, LOC_Os06g23160, LOC_Os06g23170, LOC_Os06g23180, LOC_Os06g23330, LOC_Os06g23380, LOC_Os06g23440, LOC_Os06g23504, LOC_Os06g23620, LOC_Os06g23650, LOC_Os06g23684, LOC_Os06g23740, LOC_Os06g23750, LOC_Os06g23770, LOC_Os06g23810, LOC_Os06g23820, LOC_Os06g23930,
LOC_Os06g23960, LOC_Os06g24000, LOC_Os06g24030, LOC_Os06g24040, LOC_Os06g24080, LOC_Os06g24150, LOC_Os06g24160, LOC_Os06g24260, LOC_Os06g24320, LOC_Os06g24370, LOC_Os06g24460, LOC_Os06g24500, LOC_Os06g24530, LOC_Os06g24550, LOC_Os06g24560, LOC_Os06g24610, LOC_Os06g24620, LOC_Os06g24630, LOC_Os06g24640, LOC_Os06g24690, LOC_Os06g24704, LOC_Os06g24770, LOC_Os06g24810, LOC_Os06g24830, LOC_Os06g24910,
LOC_Os06g25000, LOC_Os06g25150, LOC_Os06g25160, LOC_Os06g25240, LOC_Os06g25260, LOC_Os06g25420, LOC_Os06g25470, LOC_Os06g25590, LOC_Os06g25720, LOC_Os06g25990, LOC_Os06g26020, LOC_Os06g26080, LOC_Os06g26170, LOC_Os06g26180, LOC_Os06g26270, LOC_Os06g26280, LOC_Os06g26290, LOC_Os06g26340, LOC_Os06g27550, LOC_Os06g27610, LOC_Os06g27620, LOC_Os06g27650, LOC_Os06g27720, LOC_Os06g27830, LOC_Os06g27860,
LOC_Os06g28110, LOC_Os06g28160, LOC_Os06g28230, LOC_Os06g28290, LOC_Os06g28390, LOC_Os06g28520, LOC_Os06g28600, LOC_Os06g28660, LOC_Os06g28680, LOC_Os06g28700, LOC_Os06g28730, LOC_Os06g28860, LOC_Os06g28870, LOC_Os06g28890, LOC_Os06g28900, LOC_Os06g28950, LOC_Os06g28970, LOC_Os06g29010, LOC_Os06g29100, LOC_Os06g29110, LOC_Os06g29140, LOC_Os06g29200, LOC_Os06g29210, LOC_Os06g29270, LOC_Os06g29290,
LOC_Os06g29330, LOC_Os06g29360, LOC_Os06g29380, LOC_Os06g29430, LOC_Os06g29490, LOC_Os06g29520, LOC_Os06g29670, LOC_Os06g29690, LOC_Os06g29700, LOC_Os06g29710, LOC_Os06g29750, LOC_Os06g29844, LOC_Os06g29860, LOC_Os06g29880, LOC_Os06g29940, LOC_Os06g29970, LOC_Os06g30020, LOC_Os06g30030, LOC_Os06g30130, LOC_Os06g30140, LOC_Os06g30210, LOC_Os06g30230, LOC_Os06g30250, LOC_Os06g30330, LOC_Os06g30390,
LOC_Os06g30400, LOC_Os06g30420, LOC_Os06g30440, LOC_Os06g30460, LOC_Os06g30470, LOC_Os06g30550, LOC_Os06g30570, LOC_Os06g30620, LOC_Os06g30640, LOC_Os06g30660, LOC_Os06g30770, LOC_Os06g30780, LOC_Os06g30790, LOC_Os06g30830, LOC_Os06g30850, LOC_Os06g30860, LOC_Os06g30920, LOC_Os06g30940, LOC_Os06g30980, LOC_Os06g31050, LOC_Os06g31210, LOC_Os06g31220, LOC_Os06g31230, LOC_Os06g31290, LOC_Os06g31340,
LOC_Os06g31360, LOC_Os06g31390, LOC_Os06g31400, LOC_Os06g31450, LOC_Os06g31470, LOC_Os06g31520, LOC_Os06g31660, LOC_Os06g31710, LOC_Os06g31720, LOC_Os06g31760, LOC_Os06g31780, LOC_Os06g31880, LOC_Os06g32220, LOC_Os06g32270, LOC_Os06g32310, LOC_Os06g32330, LOC_Os06g32360, LOC_Os06g32420, LOC_Os06g32430, LOC_Os06g32500, LOC_Os06g32520, LOC_Os06g32750, LOC_Os06g32790, LOC_Os06g32850, LOC_Os06g32970,
LOC_Os06g33060, LOC_Os06g33110, LOC_Os06g33130, LOC_Os06g33140, LOC_Os06g33160, LOC_Os06g33170, LOC_Os06g33210, LOC_Os06g33250, LOC_Os06g33340, LOC_Os06g33350, LOC_Os06g33460, LOC_Os06g33470, LOC_Os06g33510, LOC_Os06g33520, LOC_Os06g33549, LOC_Os06g33590, LOC_Os06g33600, LOC_Os06g33750, LOC_Os06g33759, LOC_Os06g33860, LOC_Os06g33910, LOC_Os06g33970, LOC_Os06g33980, LOC_Os06g34060, LOC_Os06g34070,
LOC_Os06g34080, LOC_Os06g34180, LOC_Os06g34350, LOC_Os06g34360, LOC_Os06g34420, LOC_Os06g34440, LOC_Os06g34470, LOC_Os06g34540, LOC_Os06g34560, LOC_Os06g34610, LOC_Os06g34640, LOC_Os06g34690, LOC_Os06g34710, LOC_Os06g34730, LOC_Os06g34760, LOC_Os06g34840, LOC_Os06g34880, LOC_Os06g34890, LOC_Os06g35100, LOC_Os06g35160, LOC_Os06g35230, LOC_Os06g35370, LOC_Os06g35440, LOC_Os06g35450, LOC_Os06g35470,
LOC_Os06g35524, LOC_Os06g35574, LOC_Os06g35580, LOC_Os06g35600, LOC_Os06g35730, LOC_Os06g35740, LOC_Os06g35790, LOC_Os06g35814, LOC_Os06g35840, LOC_Os06g35890, LOC_Os06g35950, LOC_Os06g35970, LOC_Os06g36080, LOC_Os06g36160, LOC_Os06g36170, LOC_Os06g36220, LOC_Os06g36230, LOC_Os06g36250, LOC_Os06g36360, LOC_Os06g36400, LOC_Os06g36430, LOC_Os06g36600, LOC_Os06g36650, LOC_Os06g36660, LOC_Os06g36700,
LOC_Os06g36710, LOC_Os06g36740, LOC_Os06g36750, LOC_Os06g36770, LOC_Os06g36800, LOC_Os06g36810, LOC_Os06g36830, LOC_Os06g36880, LOC_Os06g36910, LOC_Os06g36920, LOC_Os06g36930, LOC_Os06g36940, LOC_Os06g36980, LOC_Os06g37000, LOC_Os06g37020, LOC_Os06g37050, LOC_Os06g37070, LOC_Os06g37090, LOC_Os06g37140, LOC_Os06g37190, LOC_Os06g37280, LOC_Os06g37300, LOC_Os06g37410, LOC_Os06g37430, LOC_Os06g37440,
LOC_Os06g37460, LOC_Os06g37490, LOC_Os06g37600, LOC_Os06g37620, LOC_Os06g37630, LOC_Os06g37640, LOC_Os06g37700, LOC_Os06g37730, LOC_Os06g37740, LOC_Os06g37780, LOC_Os06g37800, LOC_Os06g37830, LOC_Os06g37840, LOC_Os06g37870, LOC_Os06g37880, LOC_Os06g38050, LOC_Os06g38056, LOC_Os06g38130, LOC_Os06g38140, LOC_Os06g38150, LOC_Os06g38160, LOC_Os06g38170, LOC_Os06g38310, LOC_Os06g38330, LOC_Os06g38360,
LOC_Os06g38370, LOC_Os06g38400, LOC_Os06g38430, LOC_Os06g38440, LOC_Os06g38470, LOC_Os06g38500, LOC_Os06g38660, LOC_Os06g38720, LOC_Os06g38810, LOC_Os06g38840, LOC_Os06g38880, LOC_Os06g38900, LOC_Os06g38920, LOC_Os06g38980, LOC_Os06g39000, LOC_Os06g39030, LOC_Os06g39070, LOC_Os06g39080, LOC_Os06g39100, LOC_Os06g39130, LOC_Os06g39140, LOC_Os06g39170, LOC_Os06g39200, LOC_Os06g39220, LOC_Os06g39280,
LOC_Os06g39344, LOC_Os06g39390, LOC_Os06g39400, LOC_Os06g39410, LOC_Os06g39450, LOC_Os06g39460, LOC_Os06g39470, LOC_Os06g39480, LOC_Os06g39500, LOC_Os06g39515, LOC_Os06g39520, LOC_Os06g39550, LOC_Os06g39560, LOC_Os06g39580, LOC_Os06g39640, LOC_Os06g39650, LOC_Os06g39660, LOC_Os06g39670, LOC_Os06g39680, LOC_Os06g39760, LOC_Os06g39770, LOC_Os06g39780, LOC_Os06g39800, LOC_Os06g39810, LOC_Os06g39830,
LOC_Os06g39850, LOC_Os06g39875, LOC_Os06g39880, LOC_Os06g39906, LOC_Os06g39940, LOC_Os06g40020, LOC_Os06g40040, LOC_Os06g40050, LOC_Os06g40060, LOC_Os06g40090, LOC_Os06g40110, LOC_Os06g40120, LOC_Os06g40130, LOC_Os06g40140, LOC_Os06g40200, LOC_Os06g40210, LOC_Os06g40220, LOC_Os06g40250, LOC_Os06g40270, LOC_Os06g40390, LOC_Os06g40420, LOC_Os06g40440, LOC_Os06g40480, LOC_Os06g40500, LOC_Os06g40510,
LOC_Os06g40540, LOC_Os06g40560, LOC_Os06g40570, LOC_Os06g40600, LOC_Os06g40670, LOC_Os06g40740, LOC_Os06g40760, LOC_Os06g40770, LOC_Os06g40784, LOC_Os06g40790, LOC_Os06g40809, LOC_Os06g40860, LOC_Os06g40990, LOC_Os06g41030, LOC_Os06g41050, LOC_Os06g41060, LOC_Os06g41090, LOC_Os06g41110, LOC_Os06g41150, LOC_Os06g41200, LOC_Os06g41520, LOC_Os06g41540, LOC_Os06g41580, LOC_Os06g41590, LOC_Os06g41600,
LOC_Os06g41610, LOC_Os06g41650, LOC_Os06g41680, LOC_Os06g41690, LOC_Os06g41720, LOC_Os06g41750, LOC_Os06g41800, LOC_Os06g41820, LOC_Os06g41830, LOC_Os06g41850, LOC_Os06g41870, LOC_Os06g41890, LOC_Os06g41910, LOC_Os06g41920, LOC_Os06g41970, LOC_Os06g41990, LOC_Os06g42020, LOC_Os06g42060, LOC_Os06g42070, LOC_Os06g42140, LOC_Os06g42190, LOC_Os06g42210, LOC_Os06g42220, LOC_Os06g42250, LOC_Os06g42280,
LOC_Os06g42290, LOC_Os06g42310, LOC_Os06g42320, LOC_Os06g42330, LOC_Os06g42340, LOC_Os06g42350, LOC_Os06g42390, LOC_Os06g42410, LOC_Os06g42430, LOC_Os06g42460, LOC_Os06g42550, LOC_Os06g42560, LOC_Os06g42580, LOC_Os06g42600, LOC_Os06g42620, LOC_Os06g42640, LOC_Os06g42650, LOC_Os06g42660, LOC_Os06g42710, LOC_Os06g42730, LOC_Os06g42770, LOC_Os06g42780, LOC_Os06g42790, LOC_Os06g42810, LOC_Os06g42824,
LOC_Os06g42840, LOC_Os06g42890, LOC_Os06g42900, LOC_Os06g42910, LOC_Os06g42980, LOC_Os06g42990, LOC_Os06g43010, LOC_Os06g43044, LOC_Os06g43070, LOC_Os06g43080, LOC_Os06g43090, LOC_Os06g43110, LOC_Os06g43120, LOC_Os06g43160, LOC_Os06g43210, LOC_Os06g43240, LOC_Os06g43280, LOC_Os06g43320, LOC_Os06g43370, LOC_Os06g43430, LOC_Os06g43460, LOC_Os06g43530, LOC_Os06g43540, LOC_Os06g43560, LOC_Os06g43570,
LOC_Os06g43630, LOC_Os06g43670, LOC_Os06g43680, LOC_Os06g43710, LOC_Os06g43720, LOC_Os06g43790, LOC_Os06g43820, LOC_Os06g43875, LOC_Os06g43890, LOC_Os06g43900, LOC_Os06g43910, LOC_Os06g43940, LOC_Os06g43980, LOC_Os06g44000, LOC_Os06g44040, LOC_Os06g44100, LOC_Os06g44130, LOC_Os06g44150, LOC_Os06g44170, LOC_Os06g44190, LOC_Os06g44230, LOC_Os06g44240, LOC_Os06g44250, LOC_Os06g44350, LOC_Os06g44370,
LOC_Os06g44380, LOC_Os06g44390, LOC_Os06g44460, LOC_Os06g44540, LOC_Os06g44550, LOC_Os06g44570, LOC_Os06g44590, LOC_Os06g44610, LOC_Os06g44640, LOC_Os06g44650, LOC_Os06g44660, LOC_Os06g44700, LOC_Os06g44760, LOC_Os06g44770, LOC_Os06g44800, LOC_Os06g44810, LOC_Os06g44820, LOC_Os06g44830, LOC_Os06g44860, LOC_Os06g44870, LOC_Os06g44880, LOC_Os06g44900, LOC_Os06g44950, LOC_Os06g44970, LOC_Os06g44980,
LOC_Os06g45020, LOC_Os06g45040, LOC_Os06g45050, LOC_Os06g45070, LOC_Os06g45184, LOC_Os06g45220, LOC_Os06g45240, LOC_Os06g45250, LOC_Os06g45260, LOC_Os06g45330, LOC_Os06g45360, LOC_Os06g45370, LOC_Os06g45390, LOC_Os06g45410, LOC_Os06g45460, LOC_Os06g45490, LOC_Os06g45510, LOC_Os06g45560, LOC_Os06g45570, LOC_Os06g45590, LOC_Os06g45600, LOC_Os06g45660, LOC_Os06g45670, LOC_Os06g45680, LOC_Os06g45770,
LOC_Os06g45780, LOC_Os06g45880, LOC_Os06g45910, LOC_Os06g45930, LOC_Os06g45950, LOC_Os06g45970, LOC_Os06g46000, LOC_Os06g46010, LOC_Os06g46020, LOC_Os06g46100, LOC_Os06g46120, LOC_Os06g46180, LOC_Os06g46190, LOC_Os06g46210, LOC_Os06g46240, LOC_Os06g46390, LOC_Os06g46400, LOC_Os06g46450, LOC_Os06g46470, LOC_Os06g46540, LOC_Os06g46560, LOC_Os06g46580, LOC_Os06g46590, LOC_Os06g46680, LOC_Os06g46780,
LOC_Os06g46799, LOC_Os06g46830, LOC_Os06g46840, LOC_Os06g46870, LOC_Os06g46880, LOC_Os06g46890, LOC_Os06g46950, LOC_Os06g46960, LOC_Os06g47010, LOC_Os06g47020, LOC_Os06g47030, LOC_Os06g47040, LOC_Os06g47100, LOC_Os06g47210, LOC_Os06g47270, LOC_Os06g47290, LOC_Os06g47294, LOC_Os06g47300, LOC_Os06g47320, LOC_Os06g47350, LOC_Os06g47480, LOC_Os06g47550, LOC_Os06g47560, LOC_Os06g47570, LOC_Os06g47590,
LOC_Os06g47610, LOC_Os06g47630, LOC_Os06g47780, LOC_Os06g47830, LOC_Os06g47834, LOC_Os06g47840, LOC_Os06g47870, LOC_Os06g47880, LOC_Os06g47950, LOC_Os06g47980, LOC_Os06g48030, LOC_Os06g48040, LOC_Os06g48130, LOC_Os06g48170, LOC_Os06g48210, LOC_Os06g48220, LOC_Os06g48230, LOC_Os06g48235, LOC_Os06g48270, LOC_Os06g48280, LOC_Os06g48290, LOC_Os06g48310, LOC_Os06g48350, LOC_Os06g48510, LOC_Os06g48540,
LOC_Os06g48570, LOC_Os06g48590, LOC_Os06g48620, LOC_Os06g48630, LOC_Os06g48650, LOC_Os06g48660, LOC_Os06g48700, LOC_Os06g48720, LOC_Os06g48750, LOC_Os06g48760, LOC_Os06g48780, LOC_Os06g48820, LOC_Os06g48860, LOC_Os06g48889, LOC_Os06g48930, LOC_Os06g48970, LOC_Os06g49070, LOC_Os06g49080, LOC_Os06g49090, LOC_Os06g49100, LOC_Os06g49140, LOC_Os06g49150, LOC_Os06g49170, LOC_Os06g49185, LOC_Os06g49200,
LOC_Os06g49260, LOC_Os06g49290, LOC_Os06g49310, LOC_Os06g49330, LOC_Os06g49350, LOC_Os06g49360, LOC_Os06g49370, LOC_Os06g49390, LOC_Os06g49490, LOC_Os06g49505, LOC_Os06g49520, LOC_Os06g49530, LOC_Os06g49570, LOC_Os06g49620, LOC_Os06g49640, LOC_Os06g49650, LOC_Os06g49690, LOC_Os06g49710, LOC_Os06g49730, LOC_Os06g49740, LOC_Os06g49750, LOC_Os06g49830, LOC_Os06g49860, LOC_Os06g49870, LOC_Os06g49980,
LOC_Os06g50000, LOC_Os06g50010, LOC_Os06g50060, LOC_Os06g50090, LOC_Os06g50110, LOC_Os06g50130, LOC_Os06g50170, LOC_Os06g50260, LOC_Os06g50290, LOC_Os06g50350, LOC_Os06g50360, LOC_Os06g50430, LOC_Os06g50460, LOC_Os06g50480, LOC_Os06g50539, LOC_Os06g50580, LOC_Os06g50590, LOC_Os06g50620, LOC_Os06g50630, LOC_Os06g50670, LOC_Os06g50679, LOC_Os06g50706, LOC_Os06g50715, LOC_Os06g50733, LOC_Os06g50742,
LOC_Os06g50760, LOC_Os06g50770, LOC_Os06g50780, LOC_Os06g50789, LOC_Os06g50800, LOC_Os06g50818, LOC_Os06g50880, LOC_Os06g50890, LOC_Os06g50910, LOC_Os06g50960, LOC_Os06g50970, LOC_Os06g51000, LOC_Os06g51070, LOC_Os06g51120, LOC_Os06g51130, LOC_Os06g51160, LOC_Os06g51200, LOC_Os06g51250, LOC_Os06g51270, LOC_Os06g51300, LOC_Os06g51340, LOC_Os06g51400, LOC_Os06g51500, LOC_Os06g51530, LOC_Os07g01020,
LOC_Os07g01100, LOC_Os07g01130, LOC_Os07g01140, LOC_Os07g01170, LOC_Os07g01180, LOC_Os07g01190, LOC_Os07g01200, LOC_Os07g01330, LOC_Os07g01350, LOC_Os07g01380, LOC_Os07g01420, LOC_Os07g01470, LOC_Os07g01550, LOC_Os07g01570, LOC_Os07g01600, LOC_Os07g01610, LOC_Os07g01620, LOC_Os07g01650, LOC_Os07g01690, LOC_Os07g01730, LOC_Os07g01760, LOC_Os07g01850, LOC_Os07g01870, LOC_Os07g01880, LOC_Os07g01920,
LOC_Os07g01930, LOC_Os07g01950, LOC_Os07g01960, LOC_Os07g01970, LOC_Os07g01990, LOC_Os07g02030, LOC_Os07g02040, LOC_Os07g02050, LOC_Os07g02070, LOC_Os07g02080, LOC_Os07g02110, LOC_Os07g02120, LOC_Os07g02180, LOC_Os07g02240, LOC_Os07g02250, LOC_Os07g02260, LOC_Os07g02270, LOC_Os07g02280, LOC_Os07g02290, LOC_Os07g02410, LOC_Os07g02440, LOC_Os07g02470, LOC_Os07g02490, LOC_Os07g02720, LOC_Os07g02740,
LOC_Os07g02760, LOC_Os07g02780, LOC_Os07g02910, LOC_Os07g02930, LOC_Os07g02950, LOC_Os07g02960, LOC_Os07g03070, LOC_Os07g03080, LOC_Os07g03090, LOC_Os07g03110, LOC_Os07g03160, LOC_Os07g03180, LOC_Os07g03190, LOC_Os07g03200, LOC_Os07g03220, LOC_Os07g03230, LOC_Os07g03250, LOC_Os07g03260, LOC_Os07g03270, LOC_Os07g03328, LOC_Os07g03409, LOC_Os07g03418, LOC_Os07g03499, LOC_Os07g03680, LOC_Os07g03690,
LOC_Os07g03740, LOC_Os07g03760, LOC_Os07g03780, LOC_Os07g03910, LOC_Os07g03980, LOC_Os07g03990, LOC_Os07g04000, LOC_Os07g04050, LOC_Os07g04090, LOC_Os07g04150, LOC_Os07g04200, LOC_Os07g04220, LOC_Os07g04230, LOC_Os07g04240, LOC_Os07g04260, LOC_Os07g04280, LOC_Os07g04300, LOC_Os07g04310, LOC_Os07g04370, LOC_Os07g04390, LOC_Os07g04460, LOC_Os07g04470, LOC_Os07g04490, LOC_Os07g04500, LOC_Os07g04510,
LOC_Os07g04530, LOC_Os07g04540, LOC_Os07g04550, LOC_Os07g04570, LOC_Os07g04580, LOC_Os07g04590, LOC_Os07g04620, LOC_Os07g04690, LOC_Os07g04720, LOC_Os07g04730, LOC_Os07g04750, LOC_Os07g04800, LOC_Os07g04830, LOC_Os07g04840, LOC_Os07g04850, LOC_Os07g04860, LOC_Os07g04970, LOC_Os07g04990, LOC_Os07g05020, LOC_Os07g05040, LOC_Os07g05120, LOC_Os07g05145, LOC_Os07g05150, LOC_Os07g05180, LOC_Os07g05210,
LOC_Os07g05230, LOC_Os07g05290, LOC_Os07g05310, LOC_Os07g05320, LOC_Os07g05350, LOC_Os07g05440, LOC_Os07g05450, LOC_Os07g05510, LOC_Os07g05520, LOC_Os07g05560, LOC_Os07g05580, LOC_Os07g05620, LOC_Os07g05650, LOC_Os07g05670, LOC_Os07g05680, LOC_Os07g05690, LOC_Os07g05700, LOC_Os07g05710, LOC_Os07g05800, LOC_Os07g05900, LOC_Os07g05920, LOC_Os07g05930, LOC_Os07g05960, LOC_Os07g05970, LOC_Os07g06050,
LOC_Os07g06060, LOC_Os07g06070, LOC_Os07g06080, LOC_Os07g06175, LOC_Os07g06390, LOC_Os07g06400, LOC_Os07g06410, LOC_Os07g06440, LOC_Os07g06450, LOC_Os07g06460, LOC_Os07g06560, LOC_Os07g06610, LOC_Os07g06644, LOC_Os07g06730, LOC_Os07g06750, LOC_Os07g06760, LOC_Os07g06770, LOC_Os07g06790, LOC_Os07g06800, LOC_Os07g06810, LOC_Os07g06850, LOC_Os07g06860, LOC_Os07g06890, LOC_Os07g06960, LOC_Os07g06980,
LOC_Os07g06990, LOC_Os07g07000, LOC_Os07g07010, LOC_Os07g07094, LOC_Os07g07140, LOC_Os07g07160, LOC_Os07g07170, LOC_Os07g07194, LOC_Os07g07220, LOC_Os07g07240, LOC_Os07g07260, LOC_Os07g07290, LOC_Os07g07310, LOC_Os07g07360, LOC_Os07g07370, LOC_Os07g07400, LOC_Os07g07450, LOC_Os07g07460, LOC_Os07g07500, LOC_Os07g07580, LOC_Os07g07590, LOC_Os07g07620, LOC_Os07g07630, LOC_Os07g07680, LOC_Os07g07709,
LOC_Os07g07740, LOC_Os07g07800, LOC_Os07g07820, LOC_Os07g07870, LOC_Os07g07990, LOC_Os07g08040, LOC_Os07g08050, LOC_Os07g08060, LOC_Os07g08070, LOC_Os07g08140, LOC_Os07g08150, LOC_Os07g08160, LOC_Os07g08170, LOC_Os07g08180, LOC_Os07g08190, LOC_Os07g08230, LOC_Os07g08260, LOC_Os07g08320, LOC_Os07g08330, LOC_Os07g08340, LOC_Os07g08380, LOC_Os07g08410, LOC_Os07g08430, LOC_Os07g08440, LOC_Os07g08470,
LOC_Os07g08490, LOC_Os07g08520, LOC_Os07g08530, LOC_Os07g08540, LOC_Os07g08660, LOC_Os07g08669, LOC_Os07g08710, LOC_Os07g08780, LOC_Os07g08790, LOC_Os07g08810, LOC_Os07g08890, LOC_Os07g08920, LOC_Os07g08934, LOC_Os07g09040, LOC_Os07g09100, LOC_Os07g09120, LOC_Os07g09150, LOC_Os07g09200, LOC_Os07g09230, LOC_Os07g09240, LOC_Os07g09320, LOC_Os07g09330, LOC_Os07g09370, LOC_Os07g09430, LOC_Os07g09450,
LOC_Os07g09470, LOC_Os07g09480, LOC_Os07g09490, LOC_Os07g09530, LOC_Os07g09590, LOC_Os07g09610, LOC_Os07g09620, LOC_Os07g09630, LOC_Os07g09640, LOC_Os07g09660, LOC_Os07g09750, LOC_Os07g09760, LOC_Os07g09814, LOC_Os07g09830, LOC_Os07g09860, LOC_Os07g09950, LOC_Os07g09960, LOC_Os07g09990, LOC_Os07g10000, LOC_Os07g10050, LOC_Os07g10080, LOC_Os07g10120, LOC_Os07g10139, LOC_Os07g10160, LOC_Os07g10170,
LOC_Os07g10180, LOC_Os07g10190, LOC_Os07g10210, LOC_Os07g10220, LOC_Os07g10240, LOC_Os07g10250, LOC_Os07g10290, LOC_Os07g10300, LOC_Os07g10340, LOC_Os07g10360, LOC_Os07g10370, LOC_Os07g10380, LOC_Os07g10400, LOC_Os07g10540, LOC_Os07g10590, LOC_Os07g10620, LOC_Os07g10640, LOC_Os07g10650, LOC_Os07g10660, LOC_Os07g10690, LOC_Os07g10710, LOC_Os07g10720, LOC_Os07g10780, LOC_Os07g10810, LOC_Os07g10870,
LOC_Os07g10900, LOC_Os07g10940, LOC_Os07g11000, LOC_Os07g11030, LOC_Os07g11050, LOC_Os07g11070, LOC_Os07g11100, LOC_Os07g11110, LOC_Os07g11280, LOC_Os07g11310, LOC_Os07g11340, LOC_Os07g11440, LOC_Os07g11450, LOC_Os07g11500, LOC_Os07g11530, LOC_Os07g11550, LOC_Os07g11590, LOC_Os07g11710, LOC_Os07g11830, LOC_Os07g11980, LOC_Os07g12060, LOC_Os07g12090, LOC_Os07g12110, LOC_Os07g12160, LOC_Os07g12200,
LOC_Os07g12220, LOC_Os07g12270, LOC_Os07g12280, LOC_Os07g12290, LOC_Os07g12300, LOC_Os07g12320, LOC_Os07g12340, LOC_Os07g12370, LOC_Os07g12380, LOC_Os07g12400, LOC_Os07g12410, LOC_Os07g12430, LOC_Os07g12460, LOC_Os07g12480, LOC_Os07g12520, LOC_Os07g12550, LOC_Os07g12570, LOC_Os07g12590, LOC_Os07g12600, LOC_Os07g12610, LOC_Os07g12630, LOC_Os07g12640, LOC_Os07g12650, LOC_Os07g12660, LOC_Os07g12700,
LOC_Os07g12710, LOC_Os07g12720, LOC_Os07g12740, LOC_Os07g12750, LOC_Os07g12760, LOC_Os07g12770, LOC_Os07g12790, LOC_Os07g12810, LOC_Os07g12830, LOC_Os07g12880, LOC_Os07g12890, LOC_Os07g12900, LOC_Os07g12910, LOC_Os07g13010, LOC_Os07g13040, LOC_Os07g13050, LOC_Os07g13100, LOC_Os07g13140, LOC_Os07g13190, LOC_Os07g13220, LOC_Os07g13319, LOC_Os07g13360, LOC_Os07g13380, LOC_Os07g13430, LOC_Os07g13440
